EFCAB10
Organism: Homo sapiens
Evidence: text mining, prediction, high-throughput screens or automatic expansion of pathway diagrams; not curated as such by hand
Identifier: A6NFE3
Protein name: EF-hand calcium-binding domain-containing protein 10

Text-mined or predicted regulation:
- Transcription factors without a cited paper, each regulates transcription of EFCAB10: CTCF, FOXA1, GATA2, GATA3, STAT1, TFAP2C [PAZAR, DoRothEA confidence D]; HES1, RFX1 [ReMap, DoRothEA confidence D]; USF1 [ENCODE-proximal]